Vancomycin resistance - Glaciimonas sp. PAMC28666
KEGG pathway glc01502
Organism: Glaciimonas sp. PAMC28666 (Prokaryotes > Bacteria > Betaproteobacteria > Glaciimonas)
The steps and any description are KEGG's general ones. This genome's genes are matched to them by orthology.
Class: Human Diseases > Drug resistance: antimicrobial

Vancomycin (VCM) is a glycopeptide antibiotic agent that inhibits the synthesis of peptidolgycan in the production of bacterial cell walls. It is active in most Gram-positive bacteria and acts by binding to the D-Ala-D-Ala C-terminus of pentapeptide, thus blocking the addition of subunits to the peptidoglycan backbone. The resistance to VCM was first described among enterococci in the late 1980s in Europe. Subsequently, vancomycin-resistant enteococci (VRE) have been observed in many countries. The genes encoding resistance are carried on plasmids that can tranfer themselves from cell to cell and on tranponsons that can jump from plamids to the chromosome. Up to now, at least six resistance operon types are characterized, namely VanA, VanB, VanC, VanD, VanE and VanG. The VanA and VanB operons are detected on plasmids or in the chromosome, whereas the rest are found in the chromosome. In addition, Streptomyces, which is non-pathogenic, non-glycopeptide-producing actinomycete, also shows high-level resistance to VCM. In Streptomyces, novel genes (vanK and vanJ) are characterized with no counterparts found in the resistance clusters of pathogenic bacteria. The expression of vancomycin resistance pathway is induced by the VanS-VanR two component system, and D-Ala-D-Lac or D-Ala-D-Ser dipsipeptides are formed in place of D-Ala-D-Ala dipeptide. Thus, VCM cannot bind to pentadepsipeptide[D-Lac] or pentadepsipeptide[D-Ser]. The D-Ala-D-Lac variation shows high levels of resistance to VCM, especially in VanA type, wheras the D-Ala-D-Ser variation shows low levels of resistance. The modified pepidoglycan can interact with cross-linking enzymes (PBPs), thus cell wall is successfully formed.

Genes
* JQN73_06570: D-alanine--D-alanine ligase [K01921; EC 6.3.2.4]
* alr (JQN73_00730): alanine racemase [K01775; EC 5.1.1.1]
* murF (JQN73_06600): UDP-N-acetylmuramoyl-tripeptide--D-alanyl-D-alanine ligase [K01929; EC 6.3.2.10]
* JQN73_06595: phospho-N-acetylmuramoyl-pentapeptide-transferase [K01000; EC 2.7.8.13]
* murG (JQN73_06580): undecaprenyldiphospho-muramoylpentapeptide beta-N-acetylglucosaminyltransferase [K02563; EC 2.4.1.227]
